# Amphetamine addiction - Macaca nemestrina (pig-tailed macaque)
KEGG pathway mni05031
Organism: Macaca nemestrina (pig-tailed macaque) (Eukaryotes > Animals > Mammals > Primates)
Genes are placed on KEGG's reference pathway by orthology. The organism may not use every step.
Class: Human Diseases > Substance dependence

[Interactions and regulation (reference wiring, genes placed by orthology)]
Dopamine activates DRD1.
Amfetamine (INN) inhibits MAOA/MAOB.
PRKCA/PRKCB/PRKCG activates SLC6A3.
SLC6A3 binds STX1A.
L-Glutamate activates GRIN1 group (GRIN1, GRIN2A, GRIN2B, GRIN2C, GRIN2D, GRIN3A, GRIN3B) and GRIA1 group (GRIA1, GRIA2, GRIA3, GRIA4).
Calcium cation binds CALM2 group (CALM2, CALM1, CALM3, CALML4, CALML3, CALML5, CALML6, 105483519 [CALM], 105492388 [CALM]).
CALM2 group activates CAMK2G group (CAMK2G, CAMK2A, CAMK2D, CAMK2B, CAMK4).
CAMK2G group activates CREB1 group (CREB1, ATF2, ATF4, CREB3L2, CREB3L1, CREB3, CREB3L3, CREB3L4, CREB5, ATF6B).
CREB1 group induces expression of PDYN, ARC and FOS.
Amfetamine (INN) activates TH.
Amfetamine (INN) activates CAMK2A group (CAMK2G, CAMK2A, CAMK2D, CAMK2B).
CAMK2A group activates SLC6A3.
DRD1 activates 105470577 [GNAS]/105470579 [GNAS].
105470577 [GNAS]/105470579 [GNAS] activates ADCY5.
ADCY5 activates 3',5'-Cyclic AMP.
3',5'-Cyclic AMP activates PRKACB/PRKACG/PRKACA.
PRKACB/PRKACG/PRKACA activates GRIA1 group, GRIN1 group and CACNA1C/CACNA1D by phosphorylation.
PPP1R1B inhibits PPP1CA/PPP1CB/PPP1CC.
PPP1CA/PPP1CB/PPP1CC inhibits CREB1 group by dephosphorylation.
CALM2 group activates PPP3CB group (PPP3CB, PPP3CC, PPP3CA, PPP3R1, PPP3R2).
CREB1 group induces expression of FOSB.
FOSB binds JUN, SIRT1 and HDAC1/HDAC2.
FOSB represses expression of FOS.
SIRT1 represses expression of FOS.
HDAC1/HDAC2 represses expression of FOS.

[Genes]
MAOA (105463379): amine oxidase [flavin-containing] A [K00274; EC 1.4.3.4]
MAOB (105463385): amine oxidase [flavin-containing] B isoform X1 [K00274; EC 1.4.3.4]
TH (105469782): tyrosine 3-monooxygenase isoform X1 [K00501; EC 1.14.16.2]
DDC (105492377): aromatic-L-amino-acid decarboxylase [K01593; EC 4.1.1.28, 4.1.1.105]
CALM2 (105464979): calmodulin-2 [K02183]
CALM1 (105467562): calmodulin-1 isoform X1 [K02183]
CALM3 (105478585): calmodulin-3 isoform X1 [K02183]
105483519: calmodulin-like [K02183]
CALML4 (105488029): LOW QUALITY PROTEIN: calmodulin-like protein 4 [K02183]
105492388: calmodulin-like [K02183]
CALML3 (105494378): calmodulin-like protein 3 [K02183]
CALML5 (105494380): calmodulin-like protein 5 [K02183]
CALML6 (105496718): calmodulin-like protein 6 isoform X1 [K02183]
PRKCA (105469029): protein kinase C alpha type isoform X1 [K02677; EC 2.7.11.13]
DRD1 (105480914): D(1A) dopamine receptor [K04144]
PRKACB (105482741): cAMP-dependent protein kinase catalytic subunit beta isoform X1 [K04345; EC 2.7.11.11]
PRKACG (105491778): cAMP-dependent protein kinase catalytic subunit gamma [K04345; EC 2.7.11.11]
PRKACA (105498103): cAMP-dependent protein kinase catalytic subunit alpha isoform X1 [K04345; EC 2.7.11.11]
PPP3CB (105466019): serine/threonine-protein phosphatase 2B catalytic subunit beta isoform isoform X1 [K04348; EC 3.1.3.16]
PPP3CC (105482080): serine/threonine-protein phosphatase 2B catalytic subunit gamma isoform isoform X1 [K04348; EC 3.1.3.16]
PPP3CA (105486352): serine/threonine-protein phosphatase 2B catalytic subunit alpha isoform isoform X1 [K04348; EC 3.1.3.16]
ATF4 (105464416): cyclic AMP-dependent transcription factor ATF-4 [K04374]
FOS (105495778): proto-oncogene c-Fos [K04379]
JUN (105495146): transcription factor AP-1 [K04448]
ATF2 (105483203): cyclic AMP-dependent transcription factor ATF-2 isoform X1 [K04450]
CAMK2G (105466008): calcium/calmodulin-dependent protein kinase type II subunit gamma isoform X1 [K04515; EC 2.7.11.17]
CAMK2A (105466870): calcium/calmodulin-dependent protein kinase type II subunit alpha isoform X1 [K04515; EC 2.7.11.17]
CAMK2D (105486221): calcium/calmodulin-dependent protein kinase type II subunit delta isoform X5 [K04515; EC 2.7.11.17]
CAMK2B (105494213): calcium/calmodulin-dependent protein kinase type II subunit beta isoform X1 [K04515; EC 2.7.11.17]
STX1A (105466380): syntaxin-1A [K04560]
105470577: guanine nucleotide-binding protein G(s) subunit alpha isoforms XLas isoform X1 [K04632]
105470579: neuroendocrine secretory protein 55 [K04632]
CACNA1C (105484109): voltage-dependent L-type calcium channel subunit alpha-1C isoform X2 [K04850]
CACNA1D (105480573): voltage-dependent L-type calcium channel subunit alpha-1D isoform X1 [K04851]
SLC6A3 (105464564): sodium-dependent dopamine transporter [K05036]
GRIA1 (105482410): glutamate receptor 1 [K05197]
GRIA2 (105488623): glutamate receptor 2 [K05198]
GRIA3 (105468430): glutamate receptor 3 [K05199]
GRIA4 (105493681): glutamate receptor 4 [K05200]
GRIN1 (105471967): glutamate receptor ionotropic, NMDA 1 isoform X1 [K05208]
GRIN2A (105467787): glutamate receptor ionotropic, NMDA 2A isoform X1 [K05209]
GRIN2B (105481967): glutamate receptor ionotropic, NMDA 2B isoform X1 [K05210]
GRIN2C (105469137): glutamate receptor ionotropic, NMDA 2C isoform X2 [K05211]
GRIN2D (105478638): glutamate receptor ionotropic, NMDA 2D [K05212]
GRIN3A (105480993): glutamate receptor ionotropic, NMDA 3A isoform X1 [K05213]
GRIN3B (105487302): glutamate receptor ionotropic, NMDA 3B [K05214]
CAMK4 (105471123): calcium/calmodulin-dependent protein kinase type IV isoform X1 [K05869; EC 2.7.11.17]
CREB1 (105468005): cyclic AMP-responsive element-binding protein 1 isoform X1 [K05870]
HDAC1 (105494637): histone deacetylase 1 isoform X1 [K06067; EC 3.5.1.98]
HDAC2 (105499715): histone deacetylase 2 [K06067; EC 3.5.1.98]
PPP3R1 (105465186): calcineurin subunit B type 1 isoform X1 [K06268]
PPP3R2 (105480992): calcineurin subunit B type 2 [K06268]
PPP1CA (105469672): serine/threonine-protein phosphatase PP1-alpha catalytic subunit [K06269; EC 3.1.3.16]
PPP1CB (105479729): serine/threonine-protein phosphatase PP1-beta catalytic subunit [K06269; EC 3.1.3.16]
PPP1CC (105493733): serine/threonine-protein phosphatase PP1-gamma catalytic subunit [K06269; EC 3.1.3.16]
ADCY5 (105470270): adenylate cyclase type 5 [K08045; EC 4.6.1.1]
SLC18A2 (105467456): synaptic vesicular amine transporter isoform X1 [K08155]
SLC18A1 (105482119): chromaffin granule amine transporter isoform X1 [K08155]
FOSB (105478548): protein fosB isoform X1 [K09029]
CREB5 (105475779): cyclic AMP-responsive element-binding protein 5 isoform X1 [K09047]
CREB3L2 (105471318): cyclic AMP-responsive element-binding protein 3-like protein 2 isoform X1 [K09048]
CREB3L1 (105471659): cyclic AMP-responsive element-binding protein 3-like protein 1 isoform X3 [K09048]
CREB3 (105485736): cyclic AMP-responsive element-binding protein 3 [K09048]
CREB3L3 (105487183): cyclic AMP-responsive element-binding protein 3-like protein 3 [K09048]
CREB3L4 (105497957): cyclic AMP-responsive element-binding protein 3-like protein 4 isoform X1 [K09048]
ATF6B (105497591): cyclic AMP-dependent transcription factor ATF-6 beta isoform X1 [K09049]
SIRT1 (105466131): NAD-dependent protein deacetylase sirtuin-1 isoform X1 [K11411; EC 2.3.1.286]
PPP1R1B (105472249): protein phosphatase 1 regulatory subunit 1B isoform X2 [K15494]
PDYN (105481630): proenkephalin-B [K15840]
ARC (105488415): activity-regulated cytoskeleton-associated protein [K15867]
PRKCB (105485029): protein kinase C beta type isoform X1 [K19662; EC 2.7.11.13]
PRKCG (105497021): protein kinase C gamma type [K19663; EC 2.7.11.13]
